L-methionine biosynthesis via salvage pathway in Modicisalibacter ilicicola DSM 19980

Class: Amino-acid biosynthesis. Proteins placed by automatic annotation (unreviewed entries).

Sub-pathway: L-methionine from S-methyl-5-thio-alpha-D-ribose 1-phosphate
Step 3 of 6: acireductone synthase (EC 3.1.3.77). Genes: mtnC (SAMN02745148_00704, A0A1M4UND0)
  5-methylsulfanyl-2,3-dioxopentyl phosphate + H2O = 1,2-dihydroxy-5-(methylsulfanyl)pent-1-en-3-one + phosphate [RHEA:21700]
